DNA damage response > nucleotide excision repair (NER) > global genome nucleotide excision repair (GG-NER)
Sequoiadendron giganteum, MapMan bin assignment (PLAZA 5.0)

Identifier: 14.6.1
Parent bin: DNA damage response > nucleotide excision repair (NER)
Child terms with annotated genes: DNA damage response > nucleotide excision repair (NER) > global genome nucleotide excision repair (GG-NER) > DNA repair protein (XPC) (1); DNA damage response > nucleotide excision repair (NER) > global genome nucleotide excision repair (GG-NER) > UV-damaged DNA-binding protein (UV-DDB) heterodimer (1)

DNA damage response > nucleotide excision repair (NER) > global genome nucleotide excision repair (GG-NER) > DNA repair protein (XPC) (1):
SEGI_37856

DNA damage response > nucleotide excision repair (NER) > global genome nucleotide excision repair (GG-NER) > UV-damaged DNA-binding protein (UV-DDB) heterodimer (1):
SEGI_07058
